Galactose metabolism in Salinisphaera hydrothermalis C41B8

Class: Carbohydrate metabolism. Proteins placed by automatic annotation (unreviewed entries).

Member: UDP-glucose 4-epimerase (EC 5.1.3.2). Genes: C41B8_07542 (A0A084IME8)
  UDP-alpha-D-glucose = UDP-alpha-D-galactose [RHEA:22168]
